Organism: Brevibacterium antiquum. Proteins placed by automatic annotation (unreviewed entries).

Member: 6-carboxytetrahydropterin synthase (EC 4.1.2.50). Genes: BANT10_03105 (A0A2H1KID4)
  7,8-dihydroneopterin 3'-triphosphate + H2O = 6-carboxy-5,6,7,8-tetrahydropterin + triphosphate + acetaldehyde + 2 H(+) [RHEA:27966]

Pathway: 7-cyano-7-deazaguanine biosynthesis (purine metabolism) in Brevibacterium antiquum.
